Translation factors in Intestinibaculum porci SG0102

Genome GCF_003925875.1 (Erysipelotrichia); 11 of 21 orthologous groups present.

- TufA, Translation elongation factor EF-Tu, a GTPase (COG0050): SG0102_RS03660 (WP_125118706.1, 394 aa)
- Pth, Peptidyl-tRNA hydrolase (COG0193; EC 3.1.1.29): SG0102_RS13140 (WP_125120352.1, 188 aa)
  an N-acyl-L-alpha-aminoacyl-tRNA + H2O = an N-acyl-L-amino acid + a tRNA + H(+)
- PrfA, Protein chain release factor RF1 (COG0216): SG0102_RS14555 (WP_125120606.1, 357 aa)
- Efp, Translation elongation factor P (EF-P)/translation initiation factor 5A (eIF-5A) (COG0231): SG0102_RS01200 (WP_125118255.1, 185 aa), SG0102_RS08100 (WP_125119476.1, 185 aa)
- Tsf, Translation elongation factor EF-Ts (COG0264): SG0102_RS08290 (WP_125119512.1, 297 aa)
- InfC, Translation initiation factor IF-3 (COG0290): SG0102_RS10170 (WP_269461218.1, 167 aa)
- InfA, Translation initiation factor IF-1 (COG0361): SG0102_RS12250 (WP_125120190.1, 73 aa)
- FusA, Translation elongation factor EF-G, a GTPase (COG0480): SG0102_RS00210 (WP_125120743.1, 639 aa), SG0102_RS01815 (WP_125118370.1, 688 aa), SG0102_RS03655 (WP_125118705.1, 692 aa), SG0102_RS12015 (WP_125120146.1, 838 aa)
- InfB, Translation initiation factor IF-2, a GTPase (COG0532): SG0102_RS08230 (WP_125119500.1, 620 aa)
- PrfB, Protein chain release factor PrfB (COG1186): SG0102_RS02795 (WP_125118541.1, 371 aa)
- PrfC, Peptide chain release factor RF-3 (COG4108): SG0102_RS10190 (WP_125119822.1, 530 aa)
Not found in this genome: SUI1 (COG0023), SUI2 (COG1093), GCD2 (COG1184), eRF1 (COG1503), GCD7 (COG1601), TIF6 (COG1976), EFB1 (COG2092), SelB (COG3276), TEF1 (COG5256), GCD11 (COG5257)
